L-histidine degradation into L-glutamate in Flexivirga aerilata

Class: Amino-acid degradation. Proteins placed by automatic annotation (unreviewed entries).

Sub-pathway: N-formimidoyl-L-glutamate from L-histidine
Step 1 of 3: histidine ammonia-lyase (EC 4.3.1.3). Genes: hutH (HJ588_02485, A0A849AI90)
  L-histidine = trans-urocanate + NH4(+) [RHEA:21232]
Step 2 of 3: urocanate hydratase (EC 4.2.1.49). Genes: hutU (HJ588_02480, A0A849ACD3)
  4-imidazolone-5-propanoate = trans-urocanate + H2O [RHEA:13101]
Step 3 of 3: imidazolonepropionase (EC 3.5.2.7). Genes: hutI (HJ588_02465, A0A849AEY8)
  4-imidazolone-5-propanoate + H2O = N-formimidoyl-L-glutamate [RHEA:23660]
